Organism: Paraburkholderia sediminicola. Proteins placed by automatic annotation (unreviewed entries).

Sub-pathway: L-threonine from L-aspartate
Step 1 of 5: aspartate kinase (EC 2.7.2.4). Genes: lysC (LMG24238_06075, A0A6J5CFC1)
  L-aspartate + ATP = 4-phospho-L-aspartate + ADP [RHEA:23776]
Step 2 of 5: aspartate-semialdehyde dehydrogenase (EC 1.2.1.11). Genes: asd (LMG24238_01511, A0A6J5AGI0)
  L-aspartate 4-semialdehyde + phosphate + NADP(+) = 4-phospho-L-aspartate + NADPH + H(+) [RHEA:24284]
Step 4 of 5: homoserine kinase (EC 2.7.1.39). Genes: thrB (LMG24238_01561, A0A6J5ARL1)
  L-homoserine + ATP = O-phospho-L-homoserine + ADP + H(+) [RHEA:13985]
Step 5 of 5: threonine synthase (EC 4.2.3.1). Genes: thrC (LMG24238_04281, A0A6J5BN52)
  O-phospho-L-homoserine + H2O = L-threonine + phosphate [RHEA:10840]

Not placed at a step:
Other members. Genes: hom (LMG24238_04280, A0A6J5BQU7)

Pathway: L-threonine biosynthesis (amino-acid biosynthesis) in Paraburkholderia sediminicola.
